# Lysine degradation - Bacillus thuringiensis serovar konkukian 97-27
KEGG pathway btk00310
Organism: Bacillus thuringiensis serovar konkukian 97-27 (Prokaryotes > Bacteria > Bacilli > Bacillus)
Genes are placed on KEGG's reference pathway by orthology. The organism may not use every step.
Class: Metabolism > Amino acid metabolism

[Reactions]
  5-Aminopentanoate <=> 5-Oxopentanoate. 5-Aminopentanoate + 2-Oxoglutarate <=> 5-Oxopentanoate + L-Glutamate (R02274, EC 2.6.1.48). Catalysed by 4-aminobutyrate aminotransferase / (S)-3-amino-2-methylpropionate transaminase / 5-aminovalerate transaminase: gabT (BT9727_0293).
  5-Oxopentanoate <=> Glutarate. 5-Oxopentanoate + NAD+ + H2O <=> Glutarate + NADH + H+ (R02401, EC 1.2.1.20). Catalysed by succinate-semialdehyde dehydrogenase / glutarate-semialdehyde dehydrogenase: gadD (BT9727_0295).
  Acetoacetyl-CoA => Acetyl-CoA. 2 Acetyl-CoA <=> CoA + Acetoacetyl-CoA (R00238, EC 2.3.1.9). Catalysed by acetyl-CoA C-acetyltransferase: mmgA (BT9727_3379), thl (BT9727_3765), atoB (BT9727_5028).
  L-Lysine <=> D-Lysine (R00460, EC 5.1.1.10). Catalysed by amino-acid racemase: racD (BT9727_2007), BT9727_4485.
  [Dihydrolipoyllysine-residue succinyltransferase] S-glutaryldihydrolipoyllysine => Glutaryl-CoA. Glutaryl-CoA + Enzyme N6-(dihydrolipoyl)lysine <=> CoA + [Dihydrolipoyllysine-residue succinyltransferase] S-glutaryldihydrolipoyllysine (R02571, EC 2.3.1.61). Catalysed by 2-oxoglutarate dehydrogenase E2 component (dihydrolipoamide succinyltransferase): odhB (BT9727_1157).
  Enzyme N6-(dihydrolipoyl)lysine => Enzyme N6-(lipoyl)lysine. Enzyme N6-(dihydrolipoyl)lysine + NAD+ <=> Enzyme N6-(lipoyl)lysine + NADH + H+ (R07618, EC 1.8.1.4). Catalysed by dihydrolipoyl dehydrogenase: acoL (BT9727_2536), pdhD (BT9727_3712), bfmbC (BT9727_3906).
  L-Lysine <=> (3S)-3,6-Diaminohexanoate (R00461, EC 5.4.3.2). Catalysed by lysine 2,3-aminomutase: kamA (BT9727_2083).
  Acetoacetate + Butanoyl-CoA => Acetoacetyl-CoA. Butanoyl-CoA + Acetoacetate <=> Butanoic acid + Acetoacetyl-CoA (R01365, EC 2.8.3.9). Catalysed by acetate CoA/acetoacetate CoA-transferase alpha subunit: atoD (BT9727_2078); acetate CoA/acetoacetate CoA-transferase beta subunit: atoA (BT9727_2079).
  D-Lysine <=> 6-Amino-2-oxohexanoate. D-Lysine + 2-Oxo acid <=> 6-Amino-2-oxohexanoate + D-Amino acid (R02851, EC 2.6.1.21). Catalysed by D-alanine transaminase: daaA (BT9727_2039), dat (BT9727_4914).
  4-Trimethylammoniobutanal => 4-Trimethylammoniobutanoate. 4-Trimethylammoniobutanal + NAD+ + H2O <=> 4-Trimethylammoniobutanoate + NADH + H+ (R03283, EC 1.2.1.3). Catalysed by aldehyde dehydrogenase (NAD+): BT9727_1176, aldA (BT9727_2591), dhaS (BT9727_3313).

[Compounds on the reference map, across all species]
Acetyl-CoA; 2-Oxoglutarate; Glycine; Succinate; L-Lysine; Thiamin diphosphate; Butanoyl-CoA; Acetoacetate; 2-Oxoadipate; Acetoacetyl-CoA; L-Pipecolate; 5-Aminopentanoate; N6-(L-1,3-Dicarboxypropyl)-L-lysine; (S)-2,3,4,5-Tetrahydropyridine-2-carboxylate; Carnitine; Glutarate; Glutaryl-CoA; D-Lysine; Crotonoyl-CoA; L-2-Aminoadipate; 5-Aminopentanamide; (R)-2-Hydroxyglutarate; (3S)-3,6-Diaminohexanoate; (S)-3-Hydroxybutanoyl-CoA; 4-Trimethylammoniobutanal; 4-Trimethylammoniobutanoate; (3S,5S)-3,5-Diaminohexanoate; Procollagen 5-hydroxy-L-lysine; (3S)-3-Hydroxy-N6,N6,N6-trimethyl-L-lysine; Cadaverine; Protein lysine; N6-Acetyl-L-lysine; 5-Acetamidopentanoate; (S)-2-Hydroxyglutarate; 6-Amino-2-oxohexanoate; 5-Oxopentanoate; 5-Phosphooxy-L-lysine; (S)-5-Amino-3-oxohexanoic acid; N6,N6,N6-Trimethyl-L-lysine; D-Lysopine; L-2-Aminoadipate 6-semialdehyde; Delta1-Piperideine-2-carboxylate; 5-(D-Galactosyloxy)-L-lysine-procollagen; (2R,5S)-2,5-Diaminohexanoate; L-3-Aminobutyryl-CoA; Protein N6-methyl-L-lysine; Protein N6,N6-dimethyl-L-lysine; Protein N6,N6,N6-trimethyl-L-lysine; 6-Acetamido-2-oxohexanoate; 2-Amino-5-oxohexanoate; [Dihydrolipoyllysine-residue succinyltransferase] S-glutaryldihydrolipoyllysine; 5-Aminopentanal; Enzyme N6-(lipoyl)lysine; Enzyme N6-(dihydrolipoyl)lysine; L-Hydroxylysine; 4-Carboxy-1-hydroxybutyryl-ThPP

[Related pathways]
  Citrate cycle (TCA cycle); Lysine biosynthesis; Penicillin and cephalosporin biosynthesis; Biotin metabolism
